EMBL GEMs Pisciglobus halotolerans DSM 27630, a genome-scale metabolic model of Pisciglobus halotolerans DSM 27630: subsystems with one or two reactions
The model file names no subsystems; reactions are grouped by the subsystem or pathway that their identifiers have in BiGG, VMH, KEGG or MetaCyc, so a group may be only a fragment of its pathway.

- Coenzyme A + 3-Oxoadipyl-CoA → Acetyl-CoA + Succinyl-CoA in the cytosol. 3-oxoadipyl-CoA thiolase (EC 2.3.1.174), encoded by WP_092093573.1.
Subsystem: Benzoate degradation

- N-Acetyl-D-glucosamine 6-phosphate ⇌ N-Acetyl-D-glucosamine 1-phosphate in the cytosol. Phosphoacetylglucosamine mutase (EC 5.4.2.3), no gene assigned.
Subsystem: Aminosugars metabolism

- (S)-2-Acetolactate + H+ → CO2 + R Acetoin in the cytosol. Acetolactate decarboxylase (EC 4.1.1.5), encoded by WP_092091713.1.
Subsystem: Carbohydrate Metabolism

- O2 + 2 2-Methylbutanoyl-CoA → 2 H2O + 2 Trans-2-Methylbut-2-enoyl-CoA in the cytosol. Acyl CoA dehydrogenase  2 methylbutnoyl CoA (EC 1.3.99.2), no gene assigned.
Subsystem: Lipids

- Coenzyme A + H2O → 2 H+ + Pantetheine 4'-phosphate + Adenosine 3',5'-bisphosphate in the cytosol. Acyl Carrier Protein Synthase (EC 3.6.1.-), encoded by WP_092091448.1.
- D-4'-Phosphopantothenate + CTP + L-Cysteine → N-((R)-4-Phosphopantothenoyl)-L-cysteine + CDP + H+ + Phosphate in the cytosol. Phosphopantothenate-cysteine ligase (EC 6.3.2.5), encoded by WP_092091514.1.
Subsystem: Vitamins and Cofactor Biosynthesis

- Coenzyme A + Nicotinamide adenine dinucleotide + R Acetoin → Acetaldehyde + Acetyl-CoA + H+ + Nicotinamide adenine dinucleotide - reduced in the cytosol. Acetoin dehydrogenase, no gene assigned.
Subsystem: Alternate Carbon, Butanediol Metabolism

- Acetyl phosphate + H2O → Acetate + H+ + Phosphate in the cytosol. Acylphosphatase (2) (EC 3.6.1.7), encoded by WP_047390874.1.
Subsystem: Pyruvate Met

- DAMP + DATP ⇌ 2 DADP in the cytosol. Adenylate kinase (d form), encoded by WP_047393231.1.
Subsystem: Nucleotides

- 5-amino-1-(5-phospho-D-ribosyl)imidazole + CO2 ⇌ 5-amino-1-(5-phospho-D-ribosyl)imidazole-4-carboxylate + H+ in the cytosol. Phosphoribosylaminoimidazole carboxylase (EC 4.1.1.21), no gene assigned.
Subsystem: IMP Biosynthesis

- 2-Oxoglutarate + D-Alanine ⇌ D-Glutamate + Pyruvate in the cytosol. D-alanine transaminase (EC 2.6.1.21), encoded by WP_047392636.1.
Subsystem: Stickland Reaction

- Beta-Alanine + Pyruvate ⇌ L-Alanine + Malonate semialdehyde in the cytosol. B alanine pyruvate aminotransferase (EC 2.6.1.18), no gene assigned.
Subsystem: beta-Alanine metabolism

- Ornithine [cytosol] + L-Arginine [extracellular space] ⇌ L-Arginine [cytosol] + Ornithine [extracellular space]. Arginine/ornithine antiporter, encoded by WP_092093824.1.
Subsystem: ARG transport

- ATP + Coenzyme A + 4 H+ + Benzoate → AMP + Diphosphate + Benzoyl-CoA in the cytosol. Benzoate CoA ligase (EC 6.2.1.25), no gene assigned.
- Coenzyme A + 4 H+ + O-Succinylbenzoyl-CoA ⇌ Succinyl-CoA + Benzoyl-CoA in the cytosol. Benzoylsuccinyl-CoA thiolase, no gene assigned.
Subsystem: Aromatic Compound degradation

- 2 H2O + Cellulose (n=6 repeating units) → 3 Cellobiose in the cytosol. Celluase, no gene assigned.
Subsystem: Cellulose Metabolism

- H2O + Choline sulfate → Choline + H+ + Sulfate in the cytosol. CHOLINE-SULFATASE-RXN (EC 3.1.6.6), encoded by WP_092092198.1.
Subsystem: Alternate Carbon and Nitrogen source, Amines and Polyamines Metabolism

- H+ [extracellular space] + Chorismate [extracellular space] ⇌ Chorismate [cytosol] + H+ [cytosol]. Chorismate transport inout via proton symport, no gene assigned.
- 2-Dehydro-3-deoxy-D-gluconate [extracellular space] + H+ [extracellular space] ⇌ 2-Dehydro-3-deoxy-D-gluconate [cytosol] + H+ [cytosol]. 2-dehydro-3-deoxy-D-gluconate transport via proton symport, reversible, no gene assigned.
Subsystem: Secondary transporters

- 2 H+ [cytosol] + 0.5 O2 [cytosol] + Menaquinol 7 [cytosol] → H2O [cytosol] + 2 H+ [extracellular space] + Menaquinone 7 [cytosol]. Menaquinol oxidase  71 protons, encoded by WP_092092389.1 and WP_092092397.1.
- H+ + Nicotinamide adenine dinucleotide - reduced + Menaquinone 7 → Nicotinamide adenine dinucleotide + Menaquinol 7 in the cytosol. NADH dehydrogenase  Menaquinone 7  no proton, encoded by WP_092091246.1 or WP_092093876.1.
Subsystem: Membrane bioenergetics

- ATP + Deoxyadenosine → ADP + DAMP + H+ in the cytosol. Deoxyadenosine kinase (EC 2.7.1.76), encoded by WP_092090813.1.
- ATP + IDP → ADP + ITP in the cytosol. Nucleoside diphosphate kinase  ATPIDP (EC 2.7.4.6), encoded by WP_092092574.1.
Subsystem: Purine metabolism

- D-Alanine + H2O + O2 → Hydrogen peroxide + Ammonium + Pyruvate in the cytosol. D amino acid oxidase (EC 1.4.3.3), encoded by WP_092092580.1.
Subsystem: Other Amino Acid Metabolism

- Coenzyme A + 2 H2O + 1,2-Dihydroxy-1,2-dihydrophenylacetyl-CoA → (3S)-3-Hydroxyadipyl-CoA + Acetyl-CoA + H+ + H2 in the cytosol. 1,2-Dihydroxy-1,2-dihydrophenylacetyl-CoA Hydratase/Isomerase/Ketothiolase complex, no gene assigned.
Subsystem: Phenylacetyl-CoA pathway

- ATP + 8 Coenzyme A + 7 Flavin adenine dinucleotide oxidized + 7 H2O + Hexadecanoate (n-C16:0) + 7 Nicotinamide adenine dinucleotide → 8 Acetyl-CoA + AMP + 7 Flavin adenine dinucleotide reduced + 7 H+ + 7 Nicotinamide adenine dinucleotide - reduced + Diphosphate in the cytosol. Fatty acid oxidation (n-C16:0), no gene assigned.
- 3 H+ + Malonyl-CoA + 2 Nicotinamide adenine dinucleotide phosphate - reduced + Octadecanoate (n-C18:0) → CO2 + Coenzyme A + H2O + 2 Nicotinamide adenine dinucleotide phosphate + Arachidic acid in the cytosol. FAS200, no gene assigned.
Subsystem: Fatty Acid Metabolism

- 3 H+ + Malonyl-[acyl-carrier protein] + 2 Nicotinamide adenine dinucleotide phosphate - reduced + Octadecanoyl-ACP (n-C18:0ACP) → Acyl carrier protein + CO2 + H2O + 2 Nicotinamide adenine dinucleotide phosphate + Eicosanoyl-ACP (n-C20:0) in the cytosol. Fatty acid biosynthesis (n-C20:0), no gene assigned.
Subsystem: Fatty acid synthesis

- D-Fructose 1-phosphate ⇌ Dihydroxyacetone phosphate + D-Glyceraldehyde in the cytosol. D Fructose 1 phosphate D glyceraldehyde 3 phosphate lyase (EC 4.1.2.13), encoded by WP_047391050.1.
Subsystem: Fructose and mannose metabolism

- 2 Fe3+ [extracellular space] + Ubiquinol [cytosol] → 2 Fe2+ [extracellular space] + 2 H+ [extracellular space] + Ubiquinone [cytosol]. Quinon:iron(III) oxidoreductase, no gene assigned.
Subsystem: Energy Metabolism

- Glycine + H+ + Lipoylprotein → CO2 + S Aminomethyldihydrolipoylprotein in the cytosol. Glycine-cleavage complex (EC 1.4.4.2), no gene assigned.
Subsystem: Glycine, serine and threonine metabolism

- 5,6,7,8-Tetrahydrofolate + S Aminomethyldihydrolipoylprotein → 5,10-Methylenetetrahydrofolate + Ammonium + Dihydrolipolprotein in the cytosol. Glycine cleavage complex (EC 2.1.2.10), no gene assigned.
Subsystem: One carbon pool by folate

- ATP + L-Glutamate + Ammonium → ADP + L-Glutamine + H+ + Phosphate in the cytosol. Glutamine synthetase (EC 6.3.1.2), encoded by WP_047393382.1.
- L-Glutamate + H2O + Nicotinamide adenine dinucleotide phosphate ⇌ 2-Oxoglutarate + H+ + Nicotinamide adenine dinucleotide phosphate - reduced + Ammonium in the cytosol. Glutamate dehydrogenase (NADP) (EC 1.4.1.4), encoded by WP_092091478.1.
Subsystem: Glutamate metabolism

- ATP + (R)-Glycerate → 3-Phospho-D-glycerate + ADP + H+ in the cytosol. Glycerate kinase (EC 2.7.1.31), encoded by WP_047391152.1.
Subsystem: Glyoxylate Metabolism

- Glycolate + O2 → Glyoxylate + Hydrogen peroxide in the cytosol. Glycolate oxidase (EC 1.1.3.15), encoded by WP_092091186.1.
- Glycine + H2O + O2 → Glyoxylate + Hydrogen peroxide + Ammonium in the cytosol. Glycine oxidase (EC 1.4.3.19, 1.4.3.3), encoded by WP_092092580.1.
Subsystem: Glyoxylate and dicarboxylate metabolism

- (R)-S-Lactoylglutathione ⇌ Reduced glutathione + Methylglyoxal in the cytosol. Glyoxalase I; Ni-dependent (EC 4.4.1.5), encoded by WP_092093725.1.
Subsystem: Calvin cycle/Pentose phosphate pathway

- 2 Reduced glutathione + Hydrogen peroxide → Oxidized glutathione + 2 H2O in the cytosol. Glutathione peridoxase (EC 1.11.1.9), encoded by WP_092093641.1.
Subsystem: Glutathione metabolism

- Myo-Inositol + Nicotinamide adenine dinucleotide → H+ + Nicotinamide adenine dinucleotide - reduced + 2-Inosose in the cytosol. Inositol 2-dehydrogenase (EC 1.1.1.18), encoded by WP_092091059.1.
Subsystem: Central Metabolism

- D-Glucose 6-phosphate → 1D-myo-Inositol 1-phosphate in the cytosol. Myo Inositol 1 phosphate synthase (EC 5.5.1.4), no gene assigned.
Subsystem: Inositol phosphate metabolism

- 3 H2O + 3 Nicotinamide adenine dinucleotide phosphate + Methanethiol ⇌ 4 H+ + Methanesulfonate + 3 Nicotinamide adenine dinucleotide phosphate - reduced in the cytosol. Metanesulfonate reductase  NADPH2 (EC 1.8.2.2), no gene assigned.
Subsystem: Sulfur metabolism

- H+ + Nicotinate + 5-Phospho-alpha-D-ribose 1-diphosphate → Nicotinate D-ribonucleotide + Diphosphate in the cytosol. NAPRTase (EC 2.4.2.11), encoded by WP_047390746.1.
Subsystem: Nicotinate and nicotinamide metabolism

- ATP + H2O → ADP + H+ + Phosphate in the cytosol. Nucleoside-triphosphatase (ATP) (EC 3.6.4.9), encoded by WP_092091526.1 or WP_092092019.1 or WP_092093022.1.
- ATP + H2O → ADP + H+ + Phosphate in the cytosol. ATP maintenance requirement (EC 3.6.1.15, 3.6.1.3, 3.6.1.5), spontaneous (no gene).
Subsystem: Biomass and maintenance functions

- H2 + O2 + Phenylacetyl-CoA → 1,2-Dihydroxy-1,2-dihydrophenylacetyl-CoA in the cytosol. Phenylacetyl-CoA oxygenase/reductase, no gene assigned.
Subsystem: Phenylalanine metabolism

- ATP + Bicarbonate + Propanoyl-CoA → ADP + H+ + (S)-Methylmalonyl-CoA + Phosphate in the cytosol. Propionyl-CoA carboxylase (EC 6.4.1.3), no gene assigned.
Subsystem: Propanoate metabolism

- ATP + Diphosphate → ADP + Inorganic triphosphate in the cytosol. Polyphosphate kinase, encoded by WP_092090819.1.
- ATP + Phosphate → ADP + Diphosphate in the cytosol. Polyphosphate kinase, encoded by WP_092090819.1.
Subsystem: Respiration

- ATP + Alpha-D-Ribose 5-phosphate ⇌ AMP + H+ + 5-Phospho-alpha-D-ribose 1-diphosphate in the cytosol. Phosphoribosylpyrophosphate synthetase (EC 2.7.6.1), encoded by WP_092093038.1.
Subsystem: Histidine metabolism

- 399 H2O + Pullulan (n=1200 repeat units, alpha-1,4 and alph-1,6 bounds) → 400 Maltotriose in the extracellular space. Pullulane hydrolysis by alpha-1,6 pullulanase and ?, encoded by WP_092093263.1.
Subsystem: Starch metabolism

- 2 Hydrogen peroxide + Pyridoxamine → 2 H2O + Ammonium + 0.5 O2 + Pyridoxal in the cytosol. Pyridoxal oxidase (EC 1.4.3.5), no gene assigned.
Subsystem: Pyridoxine Metabolism

- H2O + Raffinose → D-Fructose + Melibiose in the cytosol. Raffinose hydrolyzing enzyme (EC 3.2.1.26), encoded by WP_092091701.1.
Subsystem: Raffinose Metabolism

- 4 H+ + 3 Nicotinamide adenine dinucleotide phosphate - reduced + Sulfite → 3 H2O + Hydrogen sulfide + 3 Nicotinamide adenine dinucleotide phosphate in the cytosol. Sulfite reductase  NADPH2 (EC 1.8.1.2), encoded by WP_092092682.1.
Subsystem: Phosphate and sulfur

- DTDP-L-rhamnose + Nicotinamide adenine dinucleotide phosphate ⇌ DTDP-4-dehydro-6-deoxy-L-mannose + H+ + Nicotinamide adenine dinucleotide phosphate - reduced in the cytosol. DTDP-4-dehydrorhamnose reductase (EC 1.1.1.133), encoded by WP_047390184.1.
Subsystem: Lipopolysaccharide biosynthesis

- Hydrogen peroxide + Reduced thioredoxin → 2 H2O + Oxidized thioredoxin in the cytosol. Hydrogen peroxide reductase (thioredoxin) (EC 1.11.1.16), encoded by WP_092091929.1 and WP_092092929.1.
Subsystem: Cofactor and Prosthetic Group Metabolism

- L-Allo-threonine → Acetaldehyde + Glycine in the cytosol. L-allo-Threonine Aldolase (EC 4.1.2.5), encoded by WP_092092277.1.
- L-Threonine → Acetaldehyde + Glycine in the cytosol. Threonine aldolase (EC 4.1.2.5), encoded by WP_092092277.1.
Subsystem: Glycine, serine, alanine, and threonine metabolism

- ATP [cytosol] + H2O [cytosol] + L-Threonine [extracellular space] → ADP [cytosol] + H+ [cytosol] + Phosphate [cytosol] + L-Threonine [cytosol]. L-threonine transport via ABC system, no gene assigned.
Subsystem: ATP-driven transport

- H2O + Thiamin → 4-Amino-5-hydroxymethyl-2-methylpyrimidine + 4-Methyl-5-(2-hydroxyethyl)-thiazole + H+ in the cytosol. Thiaminase (EC 3.5.99.2), no gene assigned.
Subsystem: Thiamine metabolism

- H2O + UDP-N-acetyl-D-glucosamine → N-Acetyl-D-mannosamine + H+ + UDP in the cytosol. UDP-N-acetyl-D-glucosamine 2-epimerase (Hydrolysis) (EC 5.1.3.7), encoded by WP_092093429.1.
Subsystem: Aminosugar metabolism